# Vancomycin resistance - Clostridium perfringens ATCC 13124
KEGG pathway cpf01502
Organism: Clostridium perfringens ATCC 13124 (Prokaryotes > Bacteria > Clostridia > Clostridium)
Projected from a reference pathway through KEGG orthologs, so not all of it need apply to this organism.
Class: Human Diseases > Drug resistance: antimicrobial

Vancomycin (VCM) is a glycopeptide antibiotic agent that inhibits the synthesis of peptidolgycan in the production of bacterial cell walls. It is active in most Gram-positive bacteria and acts by binding to the D-Ala-D-Ala C-terminus of pentapeptide, thus blocking the addition of subunits to the peptidoglycan backbone. The resistance to VCM was first described among enterococci in the late 1980s in Europe. Subsequently, vancomycin-resistant enteococci (VRE) have been observed in many countries. The genes encoding resistance are carried on plasmids that can tranfer themselves from cell to cell and on tranponsons that can jump from plamids to the chromosome. Up to now, at least six resistance operon types are characterized, namely VanA, VanB, VanC, VanD, VanE and VanG. The VanA and VanB operons are detected on plasmids or in the chromosome, whereas the rest are found in the chromosome. In addition, Streptomyces, which is non-pathogenic, non-glycopeptide-producing actinomycete, also shows high-level resistance to VCM. In Streptomyces, novel genes (vanK and vanJ) are characterized with no counterparts found in the resistance clusters of pathogenic bacteria. The expression of vancomycin resistance pathway is induced by the VanS-VanR two component system, and D-Ala-D-Lac or D-Ala-D-Ser dipsipeptides are formed in place of D-Ala-D-Ala dipeptide. Thus, VCM cannot bind to pentadepsipeptide[D-Lac] or pentadepsipeptide[D-Ser]. The D-Ala-D-Lac variation shows high levels of resistance to VCM, especially in VanA type, wheras the D-Ala-D-Ser variation shows low levels of resistance. The modified pepidoglycan can interact with cross-linking enzymes (PBPs), thus cell wall is successfully formed.

[Interactions and regulation (reference wiring, genes placed by orthology)]
* Vancomycin is linked to CPF_2181 [vanSB] (relation type not given).

[Genes]
* CPF_2181: sensor histidine kinase [K18345; EC 2.7.13.3]
* ddl (CPF_0816): D-alanine--D-alanine ligase [K01921; EC 6.3.2.4]
* ddl (CPF_1522): D-alanine--D-alanine ligase [K01921; EC 6.3.2.4]
* alr (CPF_0861): alanine racemase [K01775; EC 5.1.1.1]
* CPF_1317: alanine racemase family protein [K01775; EC 5.1.1.1]
* murF (CPF_2115): UDP-N-acetylmuramoyl-tripeptide--D-alanyl-D-alanine ligase [K01929; EC 6.3.2.10]
* mraY (CPF_2114): phospho-N-acetylmuramoyl-pentapeptide-transferase [K01000; EC 2.7.8.13]
* murG (CPF_2320): undecaprenyldiphospho-muramoylpentapeptide beta-N-acetylglucosaminyltransferase [K02563; EC 2.4.1.227]
* CPF_1631: D-alanyl-D-alanine carboxypeptidase family protein [K07260; EC 3.4.17.14]
